A KEGG organism pathway
Organism: Pandoraea fibrosis (Prokaryotes > Bacteria > Betaproteobacteria > Pandoraea)
Projected from a reference pathway through KEGG orthologs, so not all of it need apply to this organism.

Reaction sequence 1:
(1) Chorismate <=> 4-Hydroxybenzoate. 4-Hydroxybenzoate + Pyruvate <=> Chorismate (R01302, EC 4.1.3.40). Catalysed by chorismate lyase: PI93_018845.
(2) 4-Hydroxybenzoate + all-trans-Polyprenyl diphosphate => 4-Hydroxy-3-polyprenylbenzoate. all-trans-Polyprenyl diphosphate + 4-Hydroxybenzoate <=> 4-Hydroxy-3-polyprenylbenzoate + Diphosphate (R05000, EC 2.5.1.39). Catalysed by 4-hydroxybenzoate polyprenyltransferase: PI93_008240.
(3) 4-Hydroxy-3-polyprenylbenzoate => 2-Polyprenylphenol. 2-Polyprenylphenol + CO2 <=> 4-Hydroxy-3-polyprenylbenzoate (R04985, EC 4.1.1.98). Catalysed by 4-hydroxy-3-polyprenylbenzoate decarboxylase: PI93_022535; flavin prenyltransferase: PI93_005910.
(4) 2-Polyprenylphenol => 2-Polyprenyl-6-hydroxyphenol. 2-Polyprenylphenol + NADPH + H+ + Oxygen <=> 2-Polyprenyl-6-hydroxyphenol + NADP+ + H2O (R08768, EC 1.14.13.240). Catalysed by 2-polyprenylphenol 6-hydroxylase: PI93_005990.
(5) 2-Polyprenyl-6-hydroxyphenol => 2-Polyprenyl-6-methoxyphenol. 2-Polyprenyl-6-hydroxyphenol + S-Adenosyl-L-methionine <=> 2-Polyprenyl-6-methoxyphenol + S-Adenosyl-L-homocysteine (R08769, EC 2.1.1.222). Catalysed by 2-polyprenyl-6-hydroxyphenyl methylase / 3-demethylubiquinone-9 3-methyltransferase: ubiG (PI93_019165).
(6) 2-Polyprenyl-6-methoxyphenol => 2-Methoxy-6-all-trans-polyprenyl-1,4-benzoquinol. 2-Polyprenyl-6-methoxyphenol + Oxygen <=> 2-Methoxy-6-all-trans-polyprenyl-1,4-benzoquinol + H2O (R12658, EC 1.14.13.-). Catalysed by 2-octaprenyl-6-methoxyphenol hydroxylase: PI93_006720.
(7) 2-Methoxy-6-all-trans-polyprenyl-1,4-benzoquinol => 5-Methoxy-2-methyl-3-(all-trans-polyprenyl)benzene-1,4-diol. S-Adenosyl-L-methionine + 2-Methoxy-6-all-trans-polyprenyl-1,4-benzoquinol <=> S-Adenosyl-L-homocysteine + 5-Methoxy-2-methyl-3-(all-trans-polyprenyl)benzene-1,4-diol (R09737, EC 2.1.1.201). Catalysed by demethylmenaquinone methyltransferase / 2-methoxy-6-polyprenyl-1,4-benzoquinol methylase: ubiE (PI93_003945).
(8) 5-Methoxy-2-methyl-3-(all-trans-polyprenyl)benzene-1,4-diol => 3-Demethylubiquinol. 5-Methoxy-2-methyl-3-(all-trans-polyprenyl)benzene-1,4-diol + Reduced acceptor + Oxygen <=> 3-Demethylubiquinol + Acceptor + H2O (R12067, EC 1.14.99.60). Catalysed by 3-demethoxyubiquinol 3-hydroxylase: coq7 (PI93_006225).
(9) 3-Demethylubiquinol => Ubiquinol. S-Adenosyl-L-methionine + 3-Demethylubiquinol <=> S-Adenosyl-L-homocysteine + Ubiquinol (R12657, EC 2.1.1.64). Catalysed by 2-polyprenyl-6-hydroxyphenyl methylase / 3-demethylubiquinone-9 3-methyltransferase: ubiG.

Further reactions:
Demethylmenaquinol => Menaquinol. Demethylmenaquinol + S-Adenosyl-L-methionine <=> Menaquinol + S-Adenosyl-L-homocysteine (R09736, EC 2.1.1.163). Catalysed by demethylmenaquinone methyltransferase / 2-methoxy-6-polyprenyl-1,4-benzoquinol methylase: ubiE.
Phylloquinone => Phylloquinol. Phylloquinone + NADH + H+ <=> Phylloquinol + NAD+ (R03816, EC 1.6.5.2). Catalysed by NAD(P)H dehydrogenase (quinone): PI93_007345, PI93_021570; NAD(P)H dehydrogenase (quinone): wrbA (PI93_009110), PI93_010485, wrbA (PI93_013195).
Links 2-Polyprenyl-3-methyl-6-methoxy-1,4-benzoquinone and 2-Polyprenyl-3-methyl-5-hydroxy-6-methoxy-1,4-benzoquinone. 2-Polyprenyl-3-methyl-6-methoxy-1,4-benzoquinone + Reduced acceptor + Oxygen <=> 2-Polyprenyl-3-methyl-5-hydroxy-6-methoxy-1,4-benzoquinone + Acceptor + H2O (R08775, EC 1.14.13.-). Catalysed by 3-demethoxyubiquinol 3-hydroxylase: coq7.
Menaquinone => Menaquinol. Menaquinone + H+ + NADH <=> Menaquinol + NAD+ (R02964, EC 1.6.5.2). Catalysed by NAD(P)H dehydrogenase (quinone): PI93_007345, PI93_021570; NAD(P)H dehydrogenase (quinone): wrbA, PI93_010485.
3-(4-Hydroxyphenyl)pyruvate => Homogentisate. 3-(4-Hydroxyphenyl)pyruvate + Oxygen <=> Homogentisate + CO2 (R02521, EC 1.13.11.27). Catalysed by 4-hydroxyphenylpyruvate dioxygenase: hppD (PI93_003370).
4-Hydroxybenzoyl-CoA => 4-Hydroxybenzoate. 4-Hydroxybenzoyl-CoA + H2O <=> 4-Hydroxybenzoate + CoA (R01301, EC 3.1.2.23). Catalysed by 4-hydroxybenzoyl-CoA thioesterase: PI93_011470.
2-Polyprenyl-6-methoxyphenol + Oxygen <=> 2-Polyprenyl-6-methoxy-1,4-benzoquinone + H2O (R08773, EC 1.14.13.-). Catalysed by 2-octaprenyl-6-methoxyphenol hydroxylase: PI93_006720.
2-Polyprenyl-6-methoxy-1,4-benzoquinone + S-Adenosyl-L-methionine <=> 2-Polyprenyl-3-methyl-6-methoxy-1,4-benzoquinone + S-Adenosyl-L-homocysteine (R08774). Catalysed by demethylmenaquinone methyltransferase / 2-methoxy-6-polyprenyl-1,4-benzoquinol methylase: ubiE.

Compounds on the reference map, across all species:
L-Tyrosine; 4-Hydroxybenzoate; p-Coumaroyl-CoA; Chorismate; Geranyl diphosphate; Geranylgeranyl diphosphate; Ubiquinol; Ubiquinone; trans-Cinnamate; Homogentisate; 4-Coumarate; Menaquinone; Isochorismate; 3-(4-Hydroxyphenyl)pyruvate; Phylloquinone; alpha-Tocopherol; gamma-Tocopherol; 2-Succinylbenzoate; 4-Hydroxybenzoyl-CoA; 2-Succinylbenzoyl-CoA; Phylloquinol; 1,4-Dihydroxy-2-naphthoate; (R)-3-(4-Hydroxyphenyl)lactate; 4-(beta-D-Glucosyloxy)benzoate; all-trans-Nonaprenyl diphosphate; Phytyl diphosphate; 2-Polyprenylphenol; (1R,6R)-6-Hydroxy-2-succinylcyclohexa-2,4-diene-1-carboxylate; Menaquinol; all-trans-Polyprenyl diphosphate; 4-Hydroxy-3-polyprenylbenzoate; Vitamin K1 epoxide; Spirodilactone; Geranylhydroquinone; 2-Phytyl-1,4-naphthoquinone; delta-Tocopherol; beta-Tocopherol; alpha-Tocotrienol; beta-Tocotrienol; gamma-Tocotrienol; delta-Tocotrienol; 1,4-Dihydroxy-2-naphthoyl-CoA; 2-Methyl-6-phytylquinol; 2,3-Dimethyl-5-phytylquinol; 2-Succinyl-5-enolpyruvyl-6-hydroxy-3-cyclohexene-1-carboxylate; Plastoquinol-9; Futalosine; Dehypoxanthine futalosine; Cyclic dehypoxanthine futalosine; 1,4-Dihydroxy-6-naphthoate; Shikonin; 2-Polyprenyl-6-hydroxyphenol; 2-Polyprenyl-6-methoxyphenol; 3,4-Dihydroxy-5-polyprenylbenzoate; 3-Methoxy-4-hydroxy-5-polyprenylbenzoate; 2-Polyprenyl-3-methyl-6-methoxy-1,4-benzoquinone; 2-Polyprenyl-3-methyl-5-hydroxy-6-methoxy-1,4-benzoquinone; 2-Methyl-6-solanyl-1,4-benzoquinol; Geranyl-hydroxybenzoate; 3''-Hydroxy-geranylhydroquinone; Deoxyshikonin; Dihydroechinofuran; Dihydroshikonofuran; Demethylmenaquinol; 2-Methoxy-6-all-trans-polyprenyl-1,4-benzoquinol; 5-Methoxy-2-methyl-3-(all-trans-polyprenyl)benzene-1,4-diol; 2,3-Epoxymenaquinone; 6-Geranylgeranyl-2-methylbenzene-1,4-diol; 6-Geranylgeranyl-2,3-dimethylbenzene-1,4-diol; 3-[(1-Carboxyvinyl)oxy]benzoate; 6-Amino-6-deoxyfutalosine; Demethylphylloquinol; 3-Demethylubiquinol; 2-Carboxy-1,4-naphthoquinone

The pathway described above: Ubiquinone and other terpenoid-quinone biosynthesis - Pandoraea fibrosis
KEGG pathway pfib00130
Class: Metabolism > Metabolism of cofactors and vitamins

Ubiquinone (UQ), also called coenzyme Q, and plastoquinone (PQ) are electron carriers in oxidative phosphorylation and photosynthesis, respectively. The quinoid nucleus of ubiquinone is derived from the shikimate pathway; 4-hydroxybenzoate is directly formed from chorismate in bacteria, while it can be formed from either chorismate or tyrosine in yeast. The following biosynthesis of terpenoid moiety involves reactions of prenylation, decarboxylation, and three hydroxylations alternating with three methylations. The order of these reactions are somewhat different between bacteria and yeast. Phylloquinone (vitamin K1), menaquinone (vitamin K2), and tocopherol (vitamin E) are fat-soluble vitamins. Phylloquinone is a compound present in all photosynthetic plants serving as a cofactor for photosystem I-mediated electron transport. Menaquinone is an obligatory component of the electron-transfer pathway in bacteria.

Modules complete in this genome:
Ubiquinone biosynthesis, prokaryotes, chorismate (+ polyprenyl-PP) => ubiquinol (M00117)

Related pathways:
Oxidative phosphorylation; Phenylalanine, tyrosine and tryptophan biosynthesis; Terpenoid backbone biosynthesis
